Menaquinone biosynthesis in Gluconobacter oxydans 621H

Class: Quinol/quinone metabolism. Proteins placed by automatic annotation (unreviewed entries).

Sub-pathway: menaquinol from 1,4-dihydroxy-2-naphthoate
Step 2 of 2: demethylmenaquinone methyltransferase (EC 2.1.1.163); 2-methoxy-6-polyprenyl-1,4-benzoquinol methylase (EC 2.1.1.201). Genes: ubiE (GOX2499, Q5FN18), ubiE (GOX1390, Q5FR54)
  a 2-demethylmenaquinol + S-adenosyl-L-methionine = a menaquinol + S-adenosyl-L-homocysteine + H(+) [RHEA:42640]
  a 2-methoxy-6-(all-trans-polyprenyl)benzene-1,4-diol + S-adenosyl-L-methionine = a 5-methoxy-2-methyl-3-(all-trans-polyprenyl)benzene-1,4-diol + S-adenosyl-L-homocysteine + H(+) [RHEA:28286]
